L-tryptophan biosynthesis in Burkholderia reimsis

Class: Amino-acid biosynthesis. Proteins placed by automatic annotation (unreviewed entries).

Sub-pathway: L-tryptophan from chorismate
Step 1 of 5: anthranilate synthase (EC 4.1.3.27). Genes: trpE (DPV79_40235, A0A365QI97)
  chorismate + L-glutamine = anthranilate + pyruvate + L-glutamate + H(+) [RHEA:21732]
Step 2 of 5: anthranilate phosphoribosyltransferase (EC 2.4.2.18). Genes: trpD (DPV79_27215, A0A365QNV8)
  N-(5-phospho-beta-D-ribosyl)anthranilate + diphosphate = 5-phospho-alpha-D-ribose 1-diphosphate + anthranilate [RHEA:11768]
Step 3 of 5: phosphoribosylanthranilate isomerase (EC 5.3.1.24). Genes: trpF (DPV79_18690, A0A365QTJ0)
  N-(5-phospho-beta-D-ribosyl)anthranilate = 1-(2-carboxyphenylamino)-1-deoxy-D-ribulose 5-phosphate [RHEA:21540]
Step 4 of 5: indole-3-glycerol-phosphate synthase (EC 4.1.1.48). Genes: trpC (DPV79_27220, A0A365QNM9)
  1-(2-carboxyphenylamino)-1-deoxy-D-ribulose 5-phosphate + H(+) = (1S,2R)-1-C-(indol-3-yl)glycerol 3-phosphate + CO2 + H2O [RHEA:23476]
Step 5 of 5: tryptophan synthase (EC 4.2.1.20). Genes: trpA (DPV79_18705, A0A365QTB6), trpB (DPV79_18695, A0A365QTD0)
  (1S,2R)-1-C-(indol-3-yl)glycerol 3-phosphate + L-serine = D-glyceraldehyde 3-phosphate + L-tryptophan + H2O [RHEA:10532]
